(S)-allantoin degradation in Aspergillus violaceofuscus CBS 115571

Class: Nitrogen metabolism. Proteins placed by automatic annotation (unreviewed entries).

Sub-pathway: allantoate from (S)-allantoin
Step 1 of 1: allantoinase (EC 3.5.2.5). Genes: BO99DRAFT_343628 (A0A2V5I622)
  (S)-allantoin + H2O = allantoate + H(+) [RHEA:17029]
